Organism: Thellungiella parvula
Source: PlantRegMap
Method: promoter motif matches that lie in conserved elements or pass the FunTFBS conservation filter

Targets with a functional binding site (FunTFBS) (9):
Tp1g00800, Tp4g20210, Tp7g00590, Tp5g28920, Tp2g04030, Tp1g17140, Tp4g00730, Tp3g16710, Tp2g26660

Targets with a motif in a conserved element (228):
Tp1g00130, Tp1g00210, Tp1g00430, Tp1g01710, Tp1g02130, Tp1g04740, Tp1g04900, Tp1g05480, Tp1g07040, Tp1g07880, Tp1g09400, Tp1g10450, Tp1g10550, Tp1g14470, Tp1g15340, Tp1g15540, Tp1g15750, Tp1g16580, Tp1g17530, Tp1g18580, Tp1g21530, Tp1g21960, Tp1g23780, Tp1g26900, Tp1g27370,
Tp1g27600, Tp1g28210, Tp1g28550, Tp1g31260, Tp1g35390, Tp1g38320, Tp1g38780, Tp1g41480, Tp1g41930, Tp2g01000, Tp2g03060, Tp2g03530, Tp2g04040, Tp2g04560, Tp2g08430, Tp2g09960, Tp2g10240, Tp2g10690, Tp2g12220, Tp2g12580, Tp2g12890, Tp2g13440, Tp2g13910, Tp2g14520, Tp2g14950,
Tp2g17000, Tp2g17220, Tp2g19540, Tp2g19700, Tp2g20150, Tp2g22670, Tp2g22710, Tp2g23390, Tp2g23640, Tp2g26020, Tp2g27530, Tp2g27880, Tp2g29320, Tp3g00210, Tp3g03430, Tp3g03550, Tp3g03850, Tp3g04550, Tp3g05090, Tp3g05290, Tp3g06100, Tp3g07070, Tp3g07250, Tp3g08700, Tp3g09620,
Tp3g09720, Tp3g10200, Tp3g11260, Tp3g12040, Tp3g12060, Tp3g14220, Tp3g15580, Tp3g16160, Tp3g16490, Tp3g16550, Tp3g17670, Tp3g17890, Tp3g18000, Tp3g18880, Tp3g21660, Tp3g21790, Tp3g23760, Tp3g27450, Tp3g29670, Tp3g30340, Tp3g31280, Tp3g31380, Tp3g33230, Tp4g00790, Tp4g01300,
Tp4g02850, Tp4g05030, Tp4g08770, Tp4g10570, Tp4g11080, Tp4g11990, Tp4g12340, Tp4g13700, Tp4g14920, Tp4g15060, Tp4g15270, Tp4g15620, Tp4g16040, Tp4g17910, Tp4g18970, Tp4g19110, Tp4g19570, Tp4g20180, Tp4g20380, Tp4g20430, Tp4g20840, Tp4g20980, Tp4g21540, Tp4g24320, Tp4g26240,
Tp4g26730, Tp4g28700, Tp5g01400, Tp5g01690, Tp5g02430, Tp5g03730, Tp5g03800, Tp5g05190, Tp5g05990, Tp5g06260, Tp5g06810, Tp5g07660, Tp5g07830, Tp5g09480, Tp5g09920, Tp5g10940, Tp5g11000, Tp5g11450, Tp5g11720, Tp5g11810, Tp5g13260, Tp5g20330, Tp5g21520, Tp5g22540, Tp5g25060,
Tp5g28840, Tp5g29250, Tp5g29260, Tp5g33750, Tp5g34350, Tp5g34580, Tp5g35110, Tp5g35530, Tp5g35980, Tp5g36020, Tp6g01950, Tp6g02410, Tp6g07090, Tp6g08630, Tp6g09920, Tp6g17150, Tp6g17200, Tp6g17980, Tp6g17990, Tp6g18870, Tp6g19330, Tp6g20010, Tp6g20750, Tp6g21470, Tp6g22120,
Tp6g22590, Tp6g24280, Tp6g25210, Tp6g25410, Tp6g25470, Tp6g25560, Tp6g25890, Tp6g27010, Tp6g27130, Tp6g28230, Tp6g28330, Tp6g30260, Tp6g30280, Tp6g30990, Tp6g33520, Tp6g33680, Tp6g34090, Tp6g34600, Tp6g34970, Tp6g39330, Tp6g39780, Tp6g40490, Tp7g00870, Tp7g01720, Tp7g02050,
Tp7g02570, Tp7g07560, Tp7g12900, Tp7g15770, Tp7g17060, Tp7g18190, Tp7g19030, Tp7g20340, Tp7g22580, Tp7g23340, Tp7g23580, Tp7g23720, Tp7g23840, Tp7g23990, Tp7g24970, Tp7g25260, Tp7g26030, Tp7g26840, Tp7g29090, Tp7g29590, Tp7g30770, Tp7g31290, Tp7g32120, Tp7g33050, Tp7g33540,
Tp7g34510, Tp7g35860, Tp7g36530

Regulon: Tp1g16920 targets
